Selenocysteinyl-tRNA(Sec) biosynthesis in Pseudosulfitobacter pseudonitzschiae

Class: Aminoacyl-tRNA biosynthesis. Proteins placed by automatic annotation (unreviewed entries).

Sub-pathway: L-seryl-tRNA(Sec) from L-serine and tRNA(Sec)
Step 1 of 1: serine--tRNA ligase (EC 6.1.1.11). Genes: serS (SUH3_19125, A0A073J1R4), serS (SULPSESMR1_01036, A0A221JYP0)
  tRNA(Ser) + L-serine + ATP = L-seryl-tRNA(Ser) + AMP + diphosphate + H(+) [RHEA:12292]
  tRNA(Sec) + L-serine + ATP = L-seryl-tRNA(Sec) + AMP + diphosphate + H(+) [RHEA:42580]
